Carbohydrates and related molecules in Corynebacterium xerosis NBRC 16721
Subsystem of EMBL GEMs Corynebacterium xerosis NBRC 16721, a genome-scale metabolic model of Corynebacterium xerosis NBRC 16721. It holds 3 reactions.
The model file names no subsystems; reactions are grouped by the subsystem or pathway that their identifiers have in BiGG, VMH, KEGG or MetaCyc, so a group may be only a fragment of its pathway.

1. Inositol catabolic reactions  lumped (INSCR)
   ATP + 2-Inosose => ADP + Dihydroxyacetone phosphate + 2 H+ + Malonate semialdehyde  (cytosol)

2. Methyl cis aconitase (MCA)
   2-Methylcitrate <=> Methylisocitrate  (cytosol)

3. B phosphoglucomutase (PGMT_B), EC 5.4.2.6
   Beta D glucose 6 phosphate <=> Beta D Glucose 1 phosphate  (cytosol)